Organism: Saccharum spontaneum
Source: MapMan bin assignment (PLAZA 5.0)

Biosynthesis (45):
Sspon.01G0009640-3D, Sspon.01G0009650-1A, Sspon.01G0009650-2B, Sspon.01G0019540-1A, Sspon.01G0019540-2B, Sspon.01G0019540-3C, Sspon.01G0019540-4D, Sspon.01G0025790-1A, Sspon.01G0025790-2B, Sspon.01G0025790-3C, Sspon.01G0031030-1A, Sspon.01G0031030-1P, Sspon.01G0031030-2B, Sspon.01G0031030-2P, Sspon.01G0031030-3D, Sspon.01G0033560-1A, Sspon.01G0033560-2D, Sspon.01G0039330-1B, Sspon.02G0008570-1A, Sspon.02G0008570-2C, Sspon.03G0007950-1A, Sspon.03G0007950-2B, Sspon.03G0007950-3C, Sspon.03G0012280-1A, Sspon.03G0012280-2B,
Sspon.03G0012280-3C, Sspon.03G0014290-2B, Sspon.05G0026120-1B, Sspon.05G0026120-2C, Sspon.06G0005750-1A, Sspon.06G0005750-2B, Sspon.06G0029400-1C, Sspon.06G0029400-2D, Sspon.07G0000380-1A, Sspon.07G0000380-2B, Sspon.07G0000380-3C, Sspon.07G0000380-4D, Sspon.07G0002720-1A, Sspon.07G0002720-1P, Sspon.07G0002720-2B, Sspon.07G0002720-3C, Sspon.07G0002720-4D, Sspon.07G0003120-1A, Sspon.07G0003120-2B, Sspon.07G0003120-3D

Perception and signal transduction (58):
Sspon.01G0027090-1A, Sspon.01G0027090-2B, Sspon.01G0027090-3D, Sspon.01G0036210-1B, Sspon.01G0036210-1T, Sspon.01G0036210-2D, Sspon.02G0018810-1A, Sspon.02G0018810-2B, Sspon.02G0018810-3C, Sspon.02G0018810-4D, Sspon.02G0019610-2B, Sspon.02G0019610-3C, Sspon.03G0000310-1A, Sspon.03G0000310-2B, Sspon.03G0000320-1A, Sspon.03G0000850-1A, Sspon.03G0000850-1T, Sspon.03G0000850-2B, Sspon.03G0006660-2C, Sspon.03G0006750-2B, Sspon.03G0026460-2C, Sspon.04G0001550-1A, Sspon.04G0001550-1P, Sspon.04G0001550-2B, Sspon.04G0001550-2P,
Sspon.04G0001550-3D, Sspon.04G0003900-1A, Sspon.04G0003900-2B, Sspon.04G0003900-4D, Sspon.04G0011090-3C, Sspon.04G0016830-3D, Sspon.04G0021460-1B, Sspon.04G0021460-2D, Sspon.04G0028320-1B, Sspon.04G0028320-2C, Sspon.04G0028330-1B, Sspon.05G0019880-1A, Sspon.05G0019880-2C, Sspon.05G0019880-3D, Sspon.05G0024450-1B, Sspon.05G0024450-2D, Sspon.06G0004290-1A, Sspon.06G0004290-2C, Sspon.06G0004290-3D, Sspon.07G0003970-1A, Sspon.07G0003970-2D, Sspon.07G0011430-1A, Sspon.07G0011430-2B, Sspon.07G0011430-3D, Sspon.07G0035020-2D,
Sspon.08G0005730-2C, Sspon.08G0005770-1A, Sspon.08G0012000-2B, Sspon.08G0025920-1C, Sspon.08G0026210-1C, Sspon.08G0026210-2D, Sspon.08G0026210-2P, Sspon.08G0028720-1D

Conjugation and degradation (50):
Sspon.01G0019770-1A, Sspon.01G0019770-2B, Sspon.01G0019770-3C, Sspon.01G0049900-1B, Sspon.01G0049900-1T, Sspon.01G0049900-2C, Sspon.01G0049900-2T, Sspon.03G0015790-1P, Sspon.03G0015790-2B, Sspon.03G0015790-3D, Sspon.03G0022700-1A, Sspon.03G0022700-2B, Sspon.03G0022700-3C, Sspon.03G0023140-1A, Sspon.03G0023140-1P, Sspon.03G0026960-1B, Sspon.03G0026960-1P, Sspon.03G0026960-2C, Sspon.03G0026960-3D, Sspon.03G0030700-1B, Sspon.03G0030700-1P, Sspon.04G0014950-1A, Sspon.04G0014950-3C, Sspon.05G0005590-1A, Sspon.05G0005590-1P,
Sspon.05G0005590-1T, Sspon.05G0005590-2B, Sspon.05G0005590-2P, Sspon.05G0005590-3C, Sspon.05G0005590-4D, Sspon.05G0005610-1A, Sspon.05G0005610-1P, Sspon.05G0005610-2D, Sspon.05G0013070-1A, Sspon.05G0013070-2B, Sspon.05G0013070-3D, Sspon.05G0019320-1A, Sspon.05G0019320-2B, Sspon.05G0019320-3C, Sspon.05G0019320-4D, Sspon.05G0037690-1D, Sspon.06G0021390-1B, Sspon.06G0021390-1T, Sspon.06G0021390-2C, Sspon.06G0021390-3D, Sspon.07G0009210-1A, Sspon.07G0009210-2C, Sspon.07G0009210-3D, Sspon.08G0018210-1B, Sspon.08G0018210-2D

Transport (3):
Sspon.06G0010550-2B, Sspon.06G0010550-1P, Sspon.06G0010550-1A

MapMan bin: Phytohormone action > cytokinin
Identifier: 11.4
Parent bin: Phytohormone action
Child terms with annotated genes: Phytohormone action > cytokinin > biosynthesis (45); Phytohormone action > cytokinin > perception and signal transduction (58); Phytohormone action > cytokinin > conjugation and degradation (50); Phytohormone action > cytokinin > transport (3)
